CTP biosynthesis via de novo pathway in Halomonas elongata DSM 2581

Class: Pyrimidine metabolism. Proteins placed by automatic annotation (unreviewed entries).

Sub-pathway: UDP from UMP (UMPK route)
Step 1 of 1: UMP kinase (EC 2.7.4.22). Genes: pyrH (HELO_3802, E1V8N0)
  UMP + ATP = UDP + ADP [RHEA:24400]

Sub-pathway: CTP from UDP
Step 2 of 2: CTP synthase (glutamine hydrolyzing) (EC 6.3.4.2). Genes: pyrG (HELO_3751, E1V8H9)
  UTP + L-glutamine + ATP + H2O = CTP + L-glutamate + ADP + phosphate + 2 H(+) [RHEA:26426]
  L-glutamine + H2O = L-glutamate + NH4(+) [RHEA:15889]
  UTP + NH4(+) + ATP = CTP + ADP + phosphate + 2 H(+) [RHEA:16597]
